L-histidine biosynthesis in Terriglobus albidus

Class: Amino-acid biosynthesis. Proteins placed by automatic annotation (unreviewed entries).

Sub-pathway: L-histidine from 5-phospho-alpha-D-ribose 1-diphosphate
Step 1 of 9: ATP phosphoribosyltransferase (EC 2.4.2.17). Genes: hisG (FTW19_24790, A0A5B9EH55)
  1-(5-phospho-beta-D-ribosyl)-ATP + diphosphate = 5-phospho-alpha-D-ribose 1-diphosphate + ATP [RHEA:18473]
Step 3 of 9: phosphoribosyl-AMP cyclohydrolase (EC 3.5.4.19); phosphoribosyl-ATP diphosphatase (EC 3.6.1.31). Genes: hisI (FTW19_24785, A0A5B9EFC8)
  1-(5-phospho-beta-D-ribosyl)-5'-AMP + H2O = 1-(5-phospho-beta-D-ribosyl)-5-[(5-phospho-beta-D-ribosylamino)methylideneamino]imidazole-4-carboxamide [RHEA:20049]
  1-(5-phospho-beta-D-ribosyl)-ATP + H2O = 1-(5-phospho-beta-D-ribosyl)-5'-AMP + diphosphate + H(+) [RHEA:22828]
Step 5 of 9: imidazole glycerol-phosphate synthase (EC 4.3.2.10). Genes: hisF (FTW19_24820, A0A5B9EGJ6)
  5-[(5-phospho-1-deoxy-D-ribulos-1-ylimino)methylamino]-1-(5-phospho-beta-D-ribosyl)imidazole-4-carboxamide + L-glutamine = D-erythro-1-(imidazol-4-yl)glycerol 3-phosphate + 5-amino-1-(5-phospho-beta-D-ribosyl)imidazole-4-carboxamide + L-glutamate + H(+) [RHEA:24793]
Step 5 of 9: imidazole glycerol-phosphate synthase (EC 4.3.2.10); glutaminase (EC 3.5.1.2). Genes: hisH (FTW19_24815, A0A5B9EFW9)
  5-[(5-phospho-1-deoxy-D-ribulos-1-ylimino)methylamino]-1-(5-phospho-beta-D-ribosyl)imidazole-4-carboxamide + L-glutamine = D-erythro-1-(imidazol-4-yl)glycerol 3-phosphate + 5-amino-1-(5-phospho-beta-D-ribosyl)imidazole-4-carboxamide + L-glutamate + H(+) [RHEA:24793]
  L-glutamine + H2O = L-glutamate + NH4(+) [RHEA:15889]
Step 6 of 9: imidazoleglycerol-phosphate dehydratase (EC 4.2.1.19). Genes: hisB (FTW19_24805, A0A5B9EMK4)
  D-erythro-1-(imidazol-4-yl)glycerol 3-phosphate = 3-(imidazol-4-yl)-2-oxopropyl phosphate + H2O [RHEA:11040]
Step 9 of 9: histidinol dehydrogenase (EC 1.1.1.23). Genes: hisD (FTW19_24795, A0A5B9EIQ0)
  L-histidinol + 2 NAD(+) + H2O = L-histidine + 2 NADH + 3 H(+) [RHEA:20641]
